Lysine degradation - Actinobacillus pleuropneumoniae L20 (serotype 5b)
KEGG pathway apl00310
Organism: Actinobacillus pleuropneumoniae L20 (serotype 5b) (Prokaryotes > Bacteria > other Gammaproteobacteria > Actinobacillus)
Genes are placed on KEGG's reference pathway by orthology. The organism may not use every step.
Class: Metabolism > Amino acid metabolism

## Reactions
Crotonoyl-CoA => (S)-3-Hydroxybutanoyl-CoA. (S)-3-Hydroxybutanoyl-CoA <=> Crotonoyl-CoA + H2O (R03026, EC 4.2.1.17). Catalysed by 3-hydroxyacyl-CoA dehydrogenase / enoyl-CoA hydratase / 3-hydroxybutyryl-CoA epimerase: fadJ (APL_0888).
(S)-3-Hydroxybutanoyl-CoA <=> Acetoacetyl-CoA. (S)-3-Hydroxybutanoyl-CoA + NAD+ <=> Acetoacetyl-CoA + NADH + H+ (R01975, EC 1.1.1.35). Catalysed by 3-hydroxyacyl-CoA dehydrogenase / enoyl-CoA hydratase / 3-hydroxybutyryl-CoA epimerase: fadJ.
(R)-2-Hydroxyglutarate <=> 2-Oxoglutarate (R13036, EC 1.1.-.-). Catalysed by (R)-2-hydroxyglutarate dehydrogenase: APL_1422.
[Dihydrolipoyllysine-residue succinyltransferase] S-glutaryldihydrolipoyllysine => Glutaryl-CoA. Glutaryl-CoA + Enzyme N6-(dihydrolipoyl)lysine <=> CoA + [Dihydrolipoyllysine-residue succinyltransferase] S-glutaryldihydrolipoyllysine (R02571, EC 2.3.1.61). Catalysed by 2-oxoglutarate dehydrogenase E2 component (dihydrolipoamide succinyltransferase): sucB (APL_0454).
Enzyme N6-(dihydrolipoyl)lysine => Enzyme N6-(lipoyl)lysine. Enzyme N6-(dihydrolipoyl)lysine + NAD+ <=> Enzyme N6-(lipoyl)lysine + NADH + H+ (R07618, EC 1.8.1.4). Catalysed by dihydrolipoyl dehydrogenase: lpdA (APL_0771).
4-Trimethylammoniobutanal => 4-Trimethylammoniobutanoate. 4-Trimethylammoniobutanal + NAD+ + H2O <=> 4-Trimethylammoniobutanoate + NADH + H+ (R03283, EC 1.2.1.3). Catalysed by aldehyde dehydrogenase (NAD+): aldA (APL_2011).
